Organism: Homo sapiens
Evidence: text mining, prediction, high-throughput screens or automatic expansion of pathway diagrams; not curated as such by hand

Text-mined or predicted regulation:
- Transcription factors without a cited paper, each regulates transcription of [this gene product]: CEBPA, E2F1, FOXA1, TP53 [PAZAR, DoRothEA confidence D]

Intercellular roles and location: intracellular

Target: NKX1-2
Identifier: Q9UD57
Protein name: NK1 transcription factor-related protein 2